Pathway: Neutrophil extracellular trap formation - Microcebus murinus (gray mouse lemur)
KEGG pathway mmur04613
Organism: Microcebus murinus (gray mouse lemur) (Eukaryotes > Animals > Mammals > Primates)
The steps and any description are KEGG's general ones. This genome's genes are matched to them by orthology.
Class: Organismal Systems > Immune system

[Interactions and regulation (reference wiring, genes placed by orthology)]
105873562 [FCGR3] activates SYK.
SYK activates MAP3K7.
MAP3K7 activates MAP2K1/MAP2K2 by phosphorylation.
MAP2K1/MAP2K2 activates MAPK6/MAPK3/MAPK1 by phosphorylation.
MAPK6/MAPK3/MAPK1 indirectly activates the complex of CYBB + CYBA + NCF1 + NCF2 + RAC1/RAC2 + NCF4.
The complex of CYBB + CYBA + NCF1 + NCF2 + RAC1/RAC2 + NCF4 activates Hydrogen peroxide/Superoxide.
Hydrogen peroxide/Superoxide indirectly activates ELANE.
ELANE changes state to ELANE.
RAF1 activates MAP2K1/MAP2K2 by phosphorylation.
TLR7/TLR8 indirectly activates the complex of CYBB + CYBA + NCF1 + NCF2 + RAC1/RAC2 + NCF4.
12-O-Tetradecanoylphorbol 13-acetate indirectly activates PRKCA/PRKCB/PRKCG.
PRKCA/PRKCB/PRKCG activates ATG7.
PRKCA/PRKCB/PRKCG indirectly activates the complex of CYBB + CYBA + NCF1 + NCF2 + RAC1/RAC2 + NCF4.
105862892 [IGH]/105883149 [IGH] binds FCGR1A and FCGR2A.
FCGR2A binds SYK.
SYK activates PLCB1 group (PLCB1, PLCB2, PLCB3, PLCB4, PLCG1, PLCG2) and PIK3CA group (PIK3CA, PIK3CB, PIK3CD, PIK3R2, PIK3R3, PIK3R1).
SYK indirectly activates MAPK6/MAPK3/MAPK1.
PLCB1 group activates Diacylglycerol and D-myo-Inositol 1,4,5-trisphosphate.
Diacylglycerol activates PRKCA/PRKCB/PRKCG.
PIK3CA group activates Phosphatidylinositol-3,4,5-trisphosphate.
Phosphatidylinositol-3,4,5-trisphosphate activates AKT1/AKT3/AKT2 and NFKB1/RELA.
AKT1/AKT3/AKT2 indirectly activates MTOR.
MTOR indirectly activates ATG7.
SRC activates FCGR1A, FCGR2A, ITGAM group (ITGAM, ITGB2, 105876204 [ITGB2], 105879083 [ITGB2]), ITGAL group (ITGAL, ITGB2, 105876204 [ITGB2], 105879083 [ITGB2]), CLEC7A, ITGAM, CR1/109730106 [CR1] and C5AR1.
CLEC7A binds SYK.
ITGAL group binds SYK.
ITGAM group binds SYK.
C5AR1 binds SYK.
C5AR1 indirectly activates Calcium cation.
Calcium cation indirectly activates PADI4.
PADI4 changes state to PADI4.
CR1/109730106 [CR1] binds SYK.
CR1/109730106 [CR1] indirectly activates Calcium cation.
ITGAM binds SYK.
ITGAM indirectly activates Calcium cation.
VDAC1 group (VDAC1, VDAC2, VDAC3, SLC25A5, SLC25A6, SLC25A4, SLC25A31, PPIF, 105860211 [SLC25A4S]) indirectly activates Hydrogen peroxide/Superoxide.
MPO changes state to MPO.
beta-D-Glucan activates ITGAM group and ITGAL group.
beta-D-Glucan activates CLEC7A.
Mannan activates ITGAM group and ITGAL group.
Formylmethionyl-leucyl-phenylalanine methyl ester activates FPR1/FPR2.
FPR1/FPR2 indirectly activates PLCB1 group and PIK3CA group.
C3 activates ITGAM.
C3 activates CR1/109730106 [CR1].
C5/105875126 [C5] activates C5AR1.
Lipopolysaccharide activates TLR2 and TLR4.
TLR4 indirectly activates MAPK13 group (MAPK13, MAPK14, MAPK11, MAPK12).
TLR2 indirectly activates MAPK6/MAPK3/MAPK1.
The complex of ITGA2B + ITGB3 binds FGA/FGB/FGG.
FGA/FGB/FGG binds ITGAM group.
HMGB1/105875612 [HMGB1] activates TLR2 and TLR4.
VWF binds ITGAM group.
SELP activates SELPLG.
HMGB1/105875612 [HMGB1] activates AGER.
CASP1 activates GSDMD.

[Genes]
PIK3CA (105855821): phosphatidylinositol 4,5-bisphosphate 3-kinase catalytic subunit alpha isoform isoform X1 [K00922; EC 2.7.1.153]
PIK3CB (105862660): phosphatidylinositol 4,5-bisphosphate 3-kinase catalytic subunit beta isoform isoform X1 [K00922; EC 2.7.1.153]
PIK3CD (105886063): phosphatidylinositol 4,5-bisphosphate 3-kinase catalytic subunit delta isoform isoform X1 [K00922; EC 2.7.1.153]
PLCG1 (105865830): 1-phosphatidylinositol 4,5-bisphosphate phosphodiesterase gamma-1 isoform X1 [K01116; EC 3.1.4.11]
105866609: LOW QUALITY PROTEIN: cathepsin G [K01319; EC 3.4.21.20]
ELANE (105860756): neutrophil elastase [K01327; EC 3.4.21.37]
CASP1 (105862475): caspase-1 [K01370; EC 3.4.22.36]
NFKB1 (105874819): nuclear factor NF-kappa-B p105 subunit isoform X1 [K02580]
PIK3R2 (105855026): phosphatidylinositol 3-kinase regulatory subunit beta [K02649]
PIK3R3 (105877483): phosphatidylinositol 3-kinase regulatory subunit gamma isoform X1 [K02649]
PIK3R1 (105881219): phosphatidylinositol 3-kinase regulatory subunit alpha isoform X1 [K02649]
PRKCA (105861618): protein kinase C alpha type isoform X1 [K02677; EC 2.7.11.13]
VWF (105869041): von Willebrand factor [K03900]
FGA (105881780): fibrinogen alpha chain [K03903]
FGB (105881781): fibrinogen beta chain [K03904]
FGG (105881779): fibrinogen gamma chain isoform X1 [K03905]
C3 (105869696): complement C3 isoform X1 [K03990]
C5 (105875124): complement component 5 [K03994]
105875126: complement component 5 [K03994]
C5AR1 (105869586): C5a anaphylatoxin chemotactic receptor 1 [K04010]
CR1 (105868175): complement receptor type 1 [K04011]
109730106: complement component receptor 1-like protein [K04011]
FPR1 (105882865): fMet-Leu-Phe receptor [K04172]
FPR2 (105882869): N-formyl peptide receptor 2 [K04173]
RAF1 (105882676): RAF proto-oncogene serine/threonine-protein kinase isoform X1 [K04366; EC 2.7.11.1]
MAP2K1 (105868083): dual specificity mitogen-activated protein kinase kinase 1 [K04368; EC 2.7.12.2]
MAP2K2 (105873938): dual specificity mitogen-activated protein kinase kinase 2 [K04369; EC 2.7.12.2]
MAPK6 (105870697): mitogen-activated protein kinase 1/3 [K04371; EC 2.7.11.24]
MAPK3 (105871124): mitogen-activated protein kinase 3 [K04371; EC 2.7.11.24]
MAPK1 (105877796): mitogen-activated protein kinase 1 [K04371; EC 2.7.11.24]
RAC1 (105868254): ras-related C3 botulinum toxin substrate 1 isoform X1 [K04392]
MAP3K7 (105863624): mitogen-activated protein kinase kinase kinase 7 isoform X1 [K04427; EC 2.7.11.25]
MAPK13 (105861389): mitogen-activated protein kinase 13 [K04441; EC 2.7.11.24]
MAPK14 (105861390): mitogen-activated protein kinase 14 isoform X1 [K04441; EC 2.7.11.24]
MAPK11 (105885016): mitogen-activated protein kinase 11 isoform X1 [K04441; EC 2.7.11.24]
MAPK12 (105885017): mitogen-activated protein kinase 12 [K04441; EC 2.7.11.24]
AKT1 (105861093): RAC-alpha serine/threonine-protein kinase isoform X1 [K04456; EC 2.7.11.1]
AKT3 (105863738): RAC-gamma serine/threonine-protein kinase isoform X1 [K04456; EC 2.7.11.1]
AKT2 (105876768): RAC-beta serine/threonine-protein kinase isoform X1 [K04456; EC 2.7.11.1]
RELA (105878531): transcription factor p65 isoform X1 [K04735]
CLCN5 (105867159): chloride channel 3/4/5 [K05012]
CLCN3 (105874625): chloride channel 3/4/5 [K05012]
CLCN4 (105882450): chloride channel 3/4/5 [K05012]
TLR7 (105882440): toll-like receptor 7 [K05404]
ACTB (105868294): actin, cytoplasmic 1 [K05692]
ACTG1 (105884969): actin, cytoplasmic 2 [K05692]
SRC (105866030): proto-oncogene tyrosine-protein kinase Src isoform X1 [K05704; EC 2.7.10.2]
ITGAL (105871080): integrin alpha-L isoform X1 [K05718]
SYK (105876181): tyrosine-protein kinase SYK isoform X1 [K05855; EC 2.7.10.2]
PLCB1 (105861219): 1-phosphatidylinositol 4,5-bisphosphate phosphodiesterase beta-1 [K05858; EC 3.1.4.11]
PLCB2 (105872433): 1-phosphatidylinositol 4,5-bisphosphate phosphodiesterase beta-2 isoform X1 [K05858; EC 3.1.4.11]
PLCB3 (105878468): 1-phosphatidylinositol 4,5-bisphosphate phosphodiesterase beta-3 [K05858; EC 3.1.4.11]
PLCB4 (105880040): 1-phosphatidylinositol 4,5-bisphosphate phosphodiesterase beta-4 [K05858; EC 3.1.4.11]
PLCG2 (105859475): 1-phosphatidylinositol 4,5-bisphosphate phosphodiesterase gamma-2 [K05859; EC 3.1.4.11]
VDAC1 (105869973): voltage-dependent anion-selective channel protein 1 [K05862]
SLC25A5 (105857293): LOW QUALITY PROTEIN: ADP/ATP translocase 2 [K05863]
105860211: ADP/ATP translocase 2 [K05863]
SLC25A6 (105870811): ADP/ATP translocase 3 [K05863]
SLC25A4 (105882495): ADP/ATP translocase 1 [K05863]
SLC25A31 (105885820): ADP/ATP translocase 4 [K05863]
HDAC2 (105864982): LOW QUALITY PROTEIN: histone deacetylase 2 [K06067; EC 3.5.1.98]
HDAC1 (105871810): histone deacetylase 1 isoform X1 [K06067; EC 3.5.1.98]
GP1BA (105879269): platelet glycoprotein Ib alpha chain [K06261]
ITGAM (105871036): integrin alpha-M isoform X1 [K06461]
105873562: low affinity immunoglobulin gamma Fc region receptor III-like isoform X1 [K06463]
105876204: integrin beta-2-like [K06464]
105879083: LOW QUALITY PROTEIN: integrin beta-2-like [K06464]
ITGB2 (105879643): integrin beta-2 [K06464]
FCGR2A (105873561): low affinity immunoglobulin gamma Fc region receptor II-a isoform X1 [K06472]
ITGA2B (105883554): integrin alpha-IIb isoform X1 [K06476]
ITGB3 (105863671): integrin beta-3 [K06493]
SELP (105881920): P-selectin isoform X1 [K06496]
FCGR1A (105865511): high affinity immunoglobulin gamma Fc receptor I-like isoform X1 [K06498]
SELPLG (105866985): P-selectin glycoprotein ligand 1 isoform X1 [K06544]
105862892: uncharacterized protein LOC105862892 [K06856]
105883149: uncharacterized protein LOC105883149 [K06856]
MTOR (105886039): serine/threonine-protein kinase mTOR isoform X1 [K07203; EC 2.7.11.1]
RAC2 (105883746): ras-related C3 botulinum toxin substrate 2 isoform X1 [K07860]
CYBA (105855896): cytochrome b-245 light chain [K08009]
NCF2 (105855168): neutrophil cytosol factor 2 [K08010]
NCF1 (105858822): neutrophil cytosol factor 1 [K08011]
NCF4 (105883726): neutrophil cytosol factor 4 isoform X1 [K08012]
ATG7 (105882655): ubiquitin-like modifier-activating enzyme ATG7 isoform X1 [K08337]
PPIF (105870127): peptidyl-prolyl cis-trans isomerase F, mitochondrial [K09565; EC 5.2.1.8]
AQP9 (105881396): aquaporin-9 isoform X1 [K09877]
CLEC7A (105866307): C-type lectin domain family 7 member A isoform X1 [K10074]
TLR2 (105881794): toll-like receptor 2 [K10159]
TLR4 (105873668): toll-like receptor 4 isoform X1 [K10160]
TLR8 (105882439): toll-like receptor 8 [K10170]
MPO (105870807): myeloperoxidase [K10789; EC 1.11.2.2]
HMGB1 (105861171): high mobility group protein B1 [K10802]
105875612: high mobility group protein B1 [K10802]
H2AL3 (105855602): histone H2A [K11251]
H2AZ1 (105856563): histone H2A [K11251]
105858289: histone H2A [K11251]
105858291: histone H2A [K11251]
105858294: histone H2A [K11251]
105858298: histone H2A [K11251]
105858299: histone H2A [K11251]
H2AC1 (105858336): histone H2A [K11251]
H2AC11 (105858688): histone H2A [K11251]
105858689: histone H2A [K11251]
105858691: histone H2A [K11251]
105858692: histone H2A [K11251]
105858728: histone H2A [K11251]
105858729: histone H2A [K11251]
105858730: histone H2A [K11251]
H2AB1 (105858879): histone H2A [K11251]
H2AJ (105865287): histone H2A [K11251]
105865501: histone H2A [K11251]
H2AC21 (105865502): histone H2A [K11251]
H2AC20 (105865503): histone H2A [K11251]
MACROH2A1 (105869993): histone H2A [K11251]
MACROH2A2 (105870202): histone H2A [K11251]
H2AZ2 (105870656): histone H2A [K11251]
H2AX (105876024): histone H2A [K11251]
H2AC25 (105878818): histone H2A [K11251]
109730249: histone H2A [K11251]
105858279: histone H2B [K11252]
105858292: histone H2B [K11252]
105858300: histone H2B [K11252]
105858301: histone H2B [K11252]
105858302: histone H2B [K11252]
105858304: histone H2B [K11252]
H2BC1 (105858337): histone H2B [K11252]
105858671: histone H2B [K11252]
105858693: histone H2B [K11252]
105858694: histone H2B [K11252]
105858727: histone H2B [K11252]
105858731: histone H2B [K11252]
105858732: histone H2B [K11252]
105858749: histone H2B [K11252]
105865497: histone H2B [K11252]
105865504: histone H2B [K11252]
H2BC21 (105865505): histone H2B [K11252]
H2BK1 (105869924): histone H2B [K11252]
105870876: histone H2B [K11252]
105874278: histone H2B [K11252]
105874279: histone H2B [K11252]
105874977: histone H2B [K11252]
H2BC26 (105878817): histone H2B [K11252]
105878819: histone H2B [K11252]
105881010: histone H2B [K11252]
105883762: histone H2B [K11252]
105883763: histone H2B [K11252]
105884174: histone H2B [K11252]
109729267: histone H2B [K11252]
109730262: histone H2B [K11252]
105858277: histone H3 [K11253]
105858295: histone H3 [K11253]
H3C1 (105858296): histone H3 [K11253]
105858307: histone H3 [K11253]
105858310: histone H3 [K11253]
H3C10 (105858697): histone H3 [K11253]
105858726: histone H3 [K11253]
105858733: histone H3 [K11253]
105859732: histone H3 [K11253]
105861915: histone H3 [K11253]
105863814: histone H3 [K11253]
H4C16 (105865276): histone H3 [K11253]
105865490: histone H3 [K11253]
105865499: histone H3 [K11253]
105867143: histone H3 [K11253]
105876159: histone H3 [K11253]
H3-4 (105878821): histone H3 [K11253]
H3-3B (105878952): histone H3 [K11253]
109730386: histone H3 [K11253]
105858306: histone H4 [K11254]
105858308: histone H4 [K11254]
105858309: histone H4 [K11254]
H4C9 (105858695): histone H4 [K11254]
H4C11 (105858696): histone H4 [K11254]
HAT1 (105880724): histone acetyltransferase type B catalytic subunit isoform X1 [K11303; EC 2.3.1.48]
HDAC3 (105862597): histone deacetylase 3 [K11404; EC 3.5.1.98]
HDAC8 (105882189): histone deacetylase 8 isoform X1 [K11405; EC 3.5.1.98]
HDAC4 (105866364): LOW QUALITY PROTEIN: histone deacetylase 4 [K11406; EC 3.5.1.98]
HDAC5 (105883538): histone deacetylase 5 isoform X1 [K11406; EC 3.5.1.98]
HDAC6 (105856366): histone deacetylase 6 isoform X1 [K11407; EC 3.5.1.98]
HDAC7 (105864910): histone deacetylase 7 isoform X1 [K11408; EC 3.5.1.98]
HDAC9 (105880188): histone deacetylase 9 isoform X10 [K11409; EC 3.5.1.98]
HDAC11 (105864518): histone deacetylase 11 isoform X1 [K11418; EC 3.5.1.98]
CAMP (105874914): cathelicidin antimicrobial peptide [K13916]
VDAC2 (105866328): voltage-dependent anion-selective channel protein 2 isoform X1 [K15040]
VDAC3 (105878143): voltage-dependent anion-selective channel protein 3 isoform X1 [K15041]
HDAC10 (105885018): histone deacetylase 10 isoform X1 [K18671; EC 3.5.1.98]
PRKCB (105879718): protein kinase C beta type isoform X1 [K19662; EC 2.7.11.13]
PRKCG (105874723): protein kinase C gamma type [K19663; EC 2.7.11.13]
AGER (105858148): advanced glycosylation end product-specific receptor isoform X1 [K19722]
GSDMD (105864786): gasdermin-D [K20917]
CYBB (105855598): cytochrome b-245 heavy chain [K21421; EC 1.-.-.-]
AZU1 (105860759): azurocidin [K24665]
PADI4 (105870475): protein-arginine deiminase 4 [K24669; EC 3.5.3.15]
